Path2Models BMID000000140951: Fatty acid biosynthesis
Organism: Lodderomyces elongisporus (strain ATCC 11503 / CBS 2605 / JCM 1781 / NBRC 1676 / NRRL YB-4239)
45 reactions and 19 genes.
The model assigns no subsystems; reactions are grouped by the KEGG pathway of their KEGG reaction, so a group may be only a fragment of its pathway. Arrows are two-way because the pipeline did not curate directions.

reaction | equation | compartment | EC | gene rule | PMID
Hexadecanoyl-[acyl-carrier protein]:malonyl-CoA C-acyltransferase(decarboxylating, oxoacyl- and enoyl-reducing) | H(+) + NADH(2-) + trans-Hexadec-2-enoyl-[acp] <-> NAD(+) + palmitoyl-[acyl-carrier protein] | intracellular | 1.3.1.9, 2.3.1.86 | LELG_03854 | -
R07762 | CO(2) + 3-Oxostearoyl-[acp] + holo-[acyl-carrier protein] <-> carboxyacetyl-[acyl-carrier protein] + palmitoyl-[acyl-carrier protein] | intracellular | 2.3.1.179, 2.3.1.199, 2.3.1.41 | LELG_02858 or LELG_01308 or LELG_03574 | -
Oleoyl-[acyl-carrier protein] hydrolase | H2O + palmitoyl-[acyl-carrier protein] <-> H(+) + palmitate + holo-[acyl-carrier protein] | intracellular | 2.3.1.85, 3.1.2.14 | LELG_03854 | -
Tetradecanoyl-[acyl-carrier protein]:malonyl-[acyl-carrier-protein] C-acyltransferase (decarboxylating) | CO(2) + 3-oxopalmitoyl-[acyl-carrier protein] + holo-[acyl-carrier protein] <-> carboxyacetyl-[acyl-carrier protein] + myristoyl-[acyl-carrier protein] | intracellular | 2.3.1.179, 2.3.1.180, 2.3.1.41, 2.3.1.85, 2.3.1.86 | LELG_02858 or LELG_02891 or LELG_02892 | -
dodecanoyl-[acyl-carrier-protein]:malonyl-[acyl-carrier-protein] C-acyltransferase (decarboxylating) | CO(2) + 3-Oxotetradecanoyl-[acp] + holo-[acyl-carrier protein] <-> carboxyacetyl-[acyl-carrier protein] + a dodecanoyl-[acp] | intracellular | 2.3.1.179, 2.3.1.180, 2.3.1.41, 2.3.1.85, 2.3.1.86 | LELG_02858 or LELG_02891 or LELG_02892 | -
Dodecanoyl-[acyl-carrier protein]:malonyl-CoA C-acyltransferase(decarboxylating, oxoacyl- and enoyl-reducing) | H(+) + NADH(2-) + trans-Dodec-2-enoyl-[acp] <-> a dodecanoyl-[acp] + NAD(+) | intracellular | 1.3.1.9, 2.3.1.86 | LELG_03854 | -
Dodecanoyl-[acyl-carrier protein]: malonyl-CoA C-acyltransferase(decarboxylating, oxoacyl- and enoyl-reducing and thioester-hydrolysing) | H(+) + trans-Dodec-2-enoyl-[acp] + NADPH <-> NADP(+) + a dodecanoyl-[acp] | intracellular | 1.3.1.10, 2.3.1.85 | LELG_03854 | -
(3R)-3-Hydroxypalmitoyl-[acyl-carrier-protein]:NADP+ oxidoreductase | H(+) + 3-oxopalmitoyl-[acyl-carrier protein] + NADPH <-> (3R)-3-Hydroxypalmitoyl-[acyl-carrier protein] + NADP(+) | intracellular | 1.1.1.100, 2.3.1.85, 2.3.1.86 | LELG_02891 or LELG_02892 | -
(3R)-3-Hydroxypalmitoyl-[acyl-carrier-protein] hydro-lyase | H2O + trans-Hexadec-2-enoyl-[acp] <-> (3R)-3-Hydroxypalmitoyl-[acyl-carrier protein] | intracellular | 2.3.1.85, 2.3.1.86, 4.2.1.59, 4.2.1.61 | LELG_03854 | -
(3R)-3-Hydroxytetradecanoyl-[acyl-carrier-protein]:NADP+ oxidoreductase | H(+) + 3-Oxotetradecanoyl-[acp] + NADPH <-> (3R)-3-Hydroxytetradecanoyl-[acyl-carrier protein] + NADP(+) | intracellular | 1.1.1.100, 2.3.1.85, 2.3.1.86 | LELG_02891 or LELG_02892 | -
(3R)-3-Hydroxypalmitoyl-[acyl-carrier-protein] hydro-lyase | H2O + trans-Tetradec-2-enoyl-[acp] <-> (3R)-3-Hydroxytetradecanoyl-[acyl-carrier protein] | intracellular | 2.3.1.85, 2.3.1.86, 4.2.1.59, 4.2.1.61 | LELG_03854 | -
(3R)-3-Hydroxydodecanoyl-[acyl-carrier-protein]:NADP+ oxidoreductase | H(+) + 3-Oxododecanoyl-[acp] + NADPH <-> (R)-3-Hydroxydodecanoyl-[acp] + NADP(+) | intracellular | 1.1.1.100, 2.3.1.85, 2.3.1.86 | LELG_02891 or LELG_02892 | -
(3R)-3-Hydroxybutanoyl-[acyl-carrier-protein] hydro-lyase | H2O + trans-Dodec-2-enoyl-[acp] <-> (R)-3-Hydroxydodecanoyl-[acp] | intracellular | 2.3.1.85, 2.3.1.86, 4.2.1.58, 4.2.1.59, 4.2.1.60, 4.2.1.61 | LELG_03854 | -
(3R)-3-Hydroxydecanoyl-[acyl-carrier-protein]:NADP+ oxidoreductase | H(+) + 3-Oxodecanoyl-[acp] + NADPH <-> (3R)-3-Hydroxydecanoyl-[acyl-carrier protein] + NADP(+) | intracellular | 1.1.1.100, 2.3.1.85, 2.3.1.86 | LELG_02891 or LELG_02892 | -
(3R)-3-Hydroxybutanoyl-[acyl-carrier-protein] hydro-lyase | H2O + trans-Dec-2-enoyl-[acp] <-> (3R)-3-Hydroxydecanoyl-[acyl-carrier protein] | intracellular | 2.3.1.85, 2.3.1.86, 4.2.1.58, 4.2.1.59, 4.2.1.60, 4.2.1.61 | LELG_03854 | -
(3R)-3-Hydroxyoctanoyl-[acyl-carrier-protein]:NADP+ oxidoreductase | H(+) + 3-Oxooctanoyl-[acp] + NADPH <-> (3R)-3-Hydroxyoctanoyl-[acyl-carrier protein] + NADP(+) | intracellular | 1.1.1.100, 2.3.1.85, 2.3.1.86 | LELG_02891 or LELG_02892 | -
(3R)-3-Hydroxybutanoyl-[acyl-carrier-protein] hydro-lyase | H2O + trans-Oct-2-enoyl-[acp] <-> (3R)-3-Hydroxyoctanoyl-[acyl-carrier protein] | intracellular | 2.3.1.85, 2.3.1.86, 4.2.1.58, 4.2.1.59, 4.2.1.61 | LELG_03854 | -
(3R)-3-Hydroxyhexanoyl-[acyl-carrier-protein]:NADP+ oxidoreductase | H(+) + 3-Oxohexanoyl-[acp] + NADPH <-> (R)-3-Hydroxyhexanoyl-[acp] + NADP(+) | intracellular | 1.1.1.100, 2.3.1.85, 2.3.1.86 | LELG_02891 or LELG_02892 | -
(3R)-3-Hydroxybutanoyl-[acyl-carrier-protein] hydro-lyase | H2O + trans-Hex-2-enoyl-[acp] <-> (R)-3-Hydroxyhexanoyl-[acp] | intracellular | 2.3.1.85, 2.3.1.86, 4.2.1.58, 4.2.1.59 | LELG_03854 | -
(3R)-3-Hydroxybutanoyl-[acyl-carrier protein]:NADP+ oxidoreductase | H(+) + acetoacetyl-[acyl-carrier protein] + NADPH <-> NADP(+) + (3R)-3-Hydroxybutanoyl-[acyl-carrier protein] | intracellular | 1.1.1.100, 2.3.1.85, 2.3.1.86 | LELG_02891 or LELG_02892 | -
(3R)-3-Hydroxybutanoyl-[acyl-carrier-protein] hydro-lyase | H2O + But-2-enoyl-[acyl-carrier protein] <-> (3R)-3-Hydroxybutanoyl-[acyl-carrier protein] | intracellular | 4.2.1.58, 4.2.1.59 | LELG_03854 | -
R07763 | H(+) + 3-Oxostearoyl-[acp] + NADPH <-> 3-Hydroxyoctadecanoyl-[acp] + NADP(+) | intracellular | 1.1.1.100 | LELG_03198 | -
R07764 | H2O + (2E)-Octadecenoyl-[acp] <-> 3-Hydroxyoctadecanoyl-[acp] | intracellular | 4.2.1.134 | LELG_05220 or LELG_05221 | -
Hexadecanoyl-[acyl-carrier protein:malonyl-CoA C-acyltransferase(decarboxylating, oxoacyl- and enoyl-reducing and thioester-hydrolysing) | H(+) + trans-Hexadec-2-enoyl-[acp] + NADPH <-> NADP(+) + palmitoyl-[acyl-carrier protein] | intracellular | 1.3.1.10, 2.3.1.85 | LELG_03854 | -
Tetradecanoyl-[acyl-carrier protein]:malonyl-CoA C-acyltransferase(decarboxylating, oxoacyl- and enoyl-reducing and thioester-hydrolysing) | H(+) + trans-Tetradec-2-enoyl-[acp] + NADPH <-> NADP(+) + myristoyl-[acyl-carrier protein] | intracellular | 1.3.1.10, 2.3.1.85 | LELG_03854 | -
Tetradecanoyl-[acyl-carrier protein]:malonyl-CoA C-acyltransferase(decarboxylating, oxoacyl- and enoyl-reducing) | H(+) + NADH(2-) + trans-Tetradec-2-enoyl-[acp] <-> myristoyl-[acyl-carrier protein] + NAD(+) | intracellular | 1.3.1.9, 2.3.1.86 | LELG_03854 | -
Decanoyl-[acyl-carrier protein]:malonyl-CoA C-acyltransferase(decarboxylating, oxoacyl- and enoyl-reducing) | H(+) + NADH(2-) + trans-Dec-2-enoyl-[acp] <-> decanoyl-[acyl-carrier protein] + NAD(+) | intracellular | 1.3.1.9, 2.3.1.86 | LELG_03854 | -
Decanoyl-[acyl-carrier protein]:malonyl-[acyl-carrier-protein] C-acyltransferase (decarboxylating) | CO(2) + 3-Oxododecanoyl-[acp] + holo-[acyl-carrier protein] <-> decanoyl-[acyl-carrier protein] + carboxyacetyl-[acyl-carrier protein] | intracellular | 2.3.1.179, 2.3.1.180, 2.3.1.41, 2.3.1.85, 2.3.1.86 | LELG_02858 or LELG_02891 or LELG_02892 | -
Decanoyl-[acyl-carrier protein]:malonyl-CoA C-acyltransferase(decarboxylating, oxoacyl- and enoyl-reducing and thioester-hydrolysing) | H(+) + trans-Dec-2-enoyl-[acp] + NADPH <-> decanoyl-[acyl-carrier protein] + NADP(+) | intracellular | 1.3.1.10, 2.3.1.85 | LELG_03854 | -
Octanoyl-[acyl-carrier protein]:malonyl-CoA C-acyltransferase(decarboxylating, oxoacyl- and enoyl-reducing and thioester-hydrolysing) | H(+) + trans-Oct-2-enoyl-[acp] + NADPH <-> NADP(+) + octanoyl-[acyl-carrier protein] | intracellular | 1.3.1.10, 2.3.1.85 | LELG_03854 | -
Hexanoyl-[acyl-carrier protein]:oxoacyl- and enoyl-reducing and thioester-hydrolysing) | H(+) + trans-Hex-2-enoyl-[acp] + NADPH <-> Hexanoyl-[acp] + NADP(+) | intracellular | 1.3.1.10, 2.3.1.85 | LELG_03854 | -
hexanoyl-[acyl-carrier protein]:malonyl-[acyl-carrier-protein] C-acyltransferase (decarboxylating) | CO(2) + 3-Oxooctanoyl-[acp] + holo-[acyl-carrier protein] <-> carboxyacetyl-[acyl-carrier protein] + Hexanoyl-[acp] | intracellular | 2.3.1.179, 2.3.1.180, 2.3.1.41, 2.3.1.85, 2.3.1.86 | LELG_02858 or LELG_02891 or LELG_02892 | -
Hexanoyl-[acyl-carrier protein]:malonyl-CoA C-acyltransferase(decarboxylating, oxoacyl- and enoyl-reducing) | H(+) + NADH(2-) + trans-Hex-2-enoyl-[acp] <-> Hexanoyl-[acp] + NAD(+) | intracellular | 1.3.1.9, 2.3.1.86 | LELG_03854 | -
Octanoyl-[acyl-carrier protein]:malonyl-CoA C-acyltransferase(decarboxylating, oxoacyl- and enoyl-reducing) | H(+) + NADH(2-) + trans-Oct-2-enoyl-[acp] <-> NAD(+) + octanoyl-[acyl-carrier protein] | intracellular | 1.3.1.9, 2.3.1.86 | LELG_03854 | -
Butyryl-[acyl-carrier protein]:malonyl-CoA C-acyltransferase(decarboxylating, oxoacyl- and enoyl-reducing) | H(+) + NADH(2-) + But-2-enoyl-[acyl-carrier protein] <-> Butyryl-[acp] + NAD(+) | intracellular | 1.3.1.9, 2.3.1.86 | LELG_03854 | -
butyryl-[acyl-carrier protein]:malonyl-[acyl-carrier-protein] C-acyltransferase (decarboxylating) | CO(2) + 3-Oxohexanoyl-[acp] + holo-[acyl-carrier protein] <-> carboxyacetyl-[acyl-carrier protein] + Butyryl-[acp] | intracellular | 2.3.1.179, 2.3.1.180, 2.3.1.41, 2.3.1.85, 2.3.1.86 | LELG_02858 or LELG_02891 or LELG_02892 | -
Butyryl-[acyl-carrier protein]:malonyl-CoA C-acyltransferase(decarboxylating, oxoacyl- and enoyl-reducing and thioester-hydrolysing) | H(+) + But-2-enoyl-[acyl-carrier protein] + NADPH <-> Butyryl-[acp] + NADP(+) | intracellular | 1.3.1.10 | LELG_03854 | -
Octanoyl-[acyl-carrier protein]:malonyl-[acyl-carrier-protein] C-acyltransferase (decarboxylating) | CO(2) + 3-Oxodecanoyl-[acp] + holo-[acyl-carrier protein] <-> carboxyacetyl-[acyl-carrier protein] + octanoyl-[acyl-carrier protein] | intracellular | 2.3.1.179, 2.3.1.180, 2.3.1.41, 2.3.1.85, 2.3.1.86 | LELG_02858 or LELG_02891 or LELG_02892 | -
Acyl-[acyl-carrier-protein]:malonyl-[acyl-carrier-protein] C-acyltransferase (decarboxylating) | acetyl-[acyl-carrier protein] + carboxyacetyl-[acyl-carrier protein] <-> acetoacetyl-[acyl-carrier protein] + CO(2) + holo-[acyl-carrier protein] | intracellular | 2.3.1.179, 2.3.1.180, 2.3.1.41, 2.3.1.85, 2.3.1.86 | LELG_02891 or LELG_02892 or LELG_02858 | -
Malonyl-CoA:[acyl-carrier-protein] S-malonyltransferase | CoA + carboxyacetyl-[acyl-carrier protein] <-> malonyl-CoA(5-) + holo-[acyl-carrier protein] | intracellular | 2.3.1.0, 2.3.1.39, 2.3.1.85, 2.3.1.86 | LELG_03231 or LELG_03854 | -
acetyl-CoA:[acyl-carrier-protein] S-acetyltransferase | CoA + acetyl-[acyl-carrier protein] <-> acetyl-CoA(4-) + holo-[acyl-carrier protein] | intracellular | 2.3.1.179, 2.3.1.180, 2.3.1.38, 2.3.1.41, 2.3.1.85, 2.3.1.86 | LELG_03854 | -
Acetyl-CoA:carbon-dioxide ligase (ADP-forming) | H(+) + malonyl-CoA(5-) + ADP + phosphate <-> acetyl-CoA(4-) + ATP + bicarbonate | intracellular | 6.4.1.2 | LELG_00527 | -
R07765 | H(+) + NADH(2-) + (2E)-Octadecenoyl-[acp] <-> Octadecanoyl-[acyl-carrier protein] + NAD(+) | intracellular | 1.3.1.93 | LELG_01381 or LELG_05600 | -
Acyl-[acyl-carrier-protein],hydrogen-donor:oxygen oxidoreductase | Oleoyl-[acyl-carrier protein] + 2 H2O + an oxidized electron acceptor <-> Octadecanoyl-[acyl-carrier protein] + AH2 + dioxygen | intracellular | 1.14.19.2 | LELG_00592 | -
Palmitate:CoA ligase (AMP-forming) | diphosphate(3-) + AMP + palmitoyl-CoA <-> palmitate + CoA + ATP | intracellular | 6.2.1.12, 6.2.1.3 | LELG_02105 or LELG_02771 or LELG_05035 or LELG_05281 or LELG_01936 | -

Genes: LELG_02858, LELG_01308, LELG_03574, LELG_02891, LELG_02892, LELG_03854, LELG_03231, LELG_02105, LELG_02771, LELG_05035, LELG_05281, LELG_01936, LELG_00527, LELG_03198, LELG_05220, LELG_05221, LELG_01381, LELG_05600, LELG_00592